One subsystem of EMBL GEMs Brevundimonas vesicularis FDAARGOS 289, a genome-scale metabolic model of Brevundimonas vesicularis FDAARGOS 289: 16 reactions and 13 genes.
The model file names no subsystems; reactions are grouped by the subsystem or pathway that their identifiers have in BiGG, VMH, KEGG or MetaCyc, so a group may be only a fragment of its pathway.

1. Acetolactate synthase, EC 2.2.1.6
   H+ + 2 Pyruvate → (S)-2-Acetolactate + CO2  (cytosol)

2. Ketol-acid reductoisomerase (2,3-dihydroxy-3-methylbutanoate), EC 1.1.1.86
   (R)-2,3-Dihydroxy-3-methylbutanoate + NADP+ ⇌ (S)-2-Acetolactate + H+ + NADPH  (cytosol)
   Genes: ilvC [WP_066624227_1] or ilvC [WP_084375292_1]

3. Dihydroxy-acid dehydratase (2,3-dihydroxy-3-methylbutanoate), EC 4.2.1.9
   (R)-2,3-Dihydroxy-3-methylbutanoate → 3-Methyl-2-oxobutanoate + H2O  (cytosol)
   Genes: ilvD [WP_066624225_1] or CEP68_RS18625 [WP_066625979_1] or CEP68_RS26200 [WP_084375302_1]

4. 2-isopropylmalate synthase, EC 2.3.3.13
   3-Methyl-2-oxobutanoate + Acetyl-CoA + H2O → 3-Carboxy-3-hydroxy-4-methylpentanoate + CoA + H+  (cytosol)
   Genes: CEP68_RS29170 [WP_066624233_1]

5. 2-isopropylmalate hydratase, EC 4.2.1.33
   2-Isopropylmaleate + H2O ⇌ 3-Carboxy-3-hydroxy-4-methylpentanoate  (cytosol)
   Genes: leuC [WP_066624235_1] and leuD [WP_066624236_1]

6. Valine transaminase, EC 2.6.1.6
   2-Oxoglutarate + L-Valine ⇌ 3-Methyl-2-oxobutanoate + L-Glutamate  (cytosol)
   Genes: CEP68_RS19635 [WP_066626151_1] or CEP68_RS20290 [WP_066626390_1]

7. Isoleucine transaminase, EC 2.6.1.42
   2-Oxoglutarate + L-Isoleucine ⇌ (S)-3-Methyl-2-oxopentanoate + L-Glutamate  (cytosol)
   Genes: CEP68_RS19635 [WP_066626151_1] or CEP68_RS20290 [WP_066626390_1]

8. Leucine transaminase, EC 2.6.1.67
   2-Oxoglutarate + L-Leucine ⇌ 4-Methyl-2-oxopentanoate + L-Glutamate  (cytosol)
   Genes: CEP68_RS19635 [WP_066626151_1]

9. Leucine transaminase (irreversible), EC 2.6.1.67
   4-Methyl-2-oxopentanoate + L-Glutamate → 2-Oxoglutarate + L-Leucine  (cytosol)
   Genes: CEP68_RS19635 [WP_066626151_1] or CEP68_RS20290 [WP_066626390_1]

10. 3-isopropylmalate dehydrogenase, EC 1.1.1.85
   3-Carboxy-2-hydroxy-4-methylpentanoate + NAD+ → 3-Carboxy-4-methyl-2-oxopentanoate + H+ + NADH  (cytosol)
   Genes: leuB [WP_066624238_1]

11. 2-Oxo-4-methyl-3-carboxypentanoate decarboxylation, EC 1.1.1.85
   3-Carboxy-4-methyl-2-oxopentanoate + H+ → 4-Methyl-2-oxopentanoate + CO2  (cytosol)
   Genes: leuB [WP_066624238_1] (can also be spontaneous)

12. 3-isopropylmalate dehydratase, EC 4.2.1.33
   3-Carboxy-2-hydroxy-4-methylpentanoate ⇌ 2-Isopropylmaleate + H2O  (cytosol)
   Genes: leuC [WP_066624235_1] and leuD [WP_066624236_1]

13. L-threonine deaminase, EC 4.3.1.19
   L-Threonine → 2-Oxobutanoate + Ammonium  (cytosol)
   Genes: ilvA [WP_066623572_1] or CEP68_RS24940 [WP_066627365_1] or CEP68_RS22520 [WP_066627928_1]

14. 2-aceto-2-hydroxybutanoate synthase, EC 2.2.1.6
   2-Oxobutanoate + H+ + Pyruvate → (S)-2-Aceto-2-hydroxybutanoate + CO2  (cytosol)

15. Ketol-acid reductoisomerase (2-Acetolactate), EC 1.1.1.86
   (S)-2-Aceto-2-hydroxybutanoate + H+ + NADPH ⇌ (R)-2,3-Dihydroxy-3-methylpentanoate + NADP+  (cytosol)
   Genes: ilvC [WP_066624227_1] or ilvC [WP_084375292_1]

16. Dihydroxy-acid dehydratase (2,3-dihydroxy-3-methylpentanoate), EC 4.2.1.9
   (R)-2,3-Dihydroxy-3-methylpentanoate → (S)-3-Methyl-2-oxopentanoate + H2O  (cytosol)
   Genes: ilvD [WP_066624225_1] or CEP68_RS18625 [WP_066625979_1] or CEP68_RS26200 [WP_084375302_1]

Genes: ilvD, CEP68_RS18625, CEP68_RS26200, CEP68_RS19635, CEP68_RS20290, leuB, leuC, leuD, CEP68_RS29170, ilvC, ilvA, CEP68_RS24940, CEP68_RS22520

Subsystem: Valine, leucine, and isoleucine metabolism